Organism: Magnolia biondii
Source: MapMan bin assignment (PLAZA 5.0)

Genes assigned to this bin (1):
- MBI01_g16637_MAGBIO

MapMan bin: Protein biosynthesis > mRNA quality control > Exon Junction complex (EJC) > core components > component CASC3
Identifier: 17.3.1.1.4
Parent bin: Protein biosynthesis > mRNA quality control > Exon Junction complex (EJC) > core components
